Organism: Papaver somniferum. Proteins placed by automatic annotation (unreviewed entries).

Member: 24-methylenesterol C-methyltransferase (EC 2.1.1.143). Genes: C5167_037957 (A0A4Y7I7T0), C5167_016957 (A0A4Y7IM55)
  24-methylidenelophenol + S-adenosyl-L-methionine = (Z)-24-ethylidenelophenol + S-adenosyl-L-homocysteine + H(+) [RHEA:21044]
Other members. Genes: C5167_021017 (A0A4Y7IXS0), C5167_001660 (A0A4Y7KZI8)

Pathway: sterol biosynthesis (steroid biosynthesis) in Papaver somniferum.
